2290935.3 (emmamglass/ProbioticsAndWomensHealth): D-Glutamine and D-glutamate metabolism
Organism: Parabacteroides acidifaciens
4 reactions and 6 genes.
The model file names no subsystems; reactions are grouped by the subsystem or pathway that their identifiers have in BiGG, VMH, KEGG or MetaCyc, so a group may be only a fragment of its pathway.
Identifiers like sco:SCO6060 are KEGG genes, often of other species, which seem to stand in for this genome's matching genes.

1. UDP-N-acetylmuramate:L-alanine ligase (ADP-forming), EC 6.3.2.8
   ATP + L-Alanine + UDP-MurNAc => UDP-N-acetylmuramoyl-L-alanine + ADP + Phosphate + H+  (cytosol)
   Genes: sco:SCO6060 or pdi:BDI_2486

2. UDP-N-acetylmuramoyl-L-alanine:D-glutamate ligase(ADP-forming), EC 6.3.2.9
   D-Glutamate + UDP-N-acetylmuramoyl-L-alanine + ATP => UDP-N-acetylmuramoyl-L-alanyl-D-glutamate + ADP + Phosphate + H+  (cytosol)
   Genes: pdi:BDI_2489

3. D-Glutamine amidohydrolase, EC 3.5.1.2, 3.5.1.35, 3.5.1.38
   D-Glutamine + H2O => NH3 + D-Glutamate  (cytosol)
   Genes: bdo:EL88_01905 or bfs:BF9343_0383

4. Glutamate Racemase, EC 5.1.1.3
   L-Glutamate <=> D-Glutamate  (cytosol)
   Genes: pdi:BDI_3702

Genes: sco:SCO6060, pdi:BDI_2486, pdi:BDI_2489, bdo:EL88_01905, bfs:BF9343_0383, pdi:BDI_3702